Ribosome 50S subunit in Bacterioplanes sanyensis NV9

Genome GCF_002237535.1 (Gammaproteobacteria); 33 of 33 orthologous groups present.

- RplA, Ribosomal protein L1 (COG0081): CHH28_RS05965 (WP_094059452.1, 231 aa)
- RplB, Ribosomal protein L2 (COG0090): CHH28_RS06030 (WP_094059465.1, 275 aa)
- RplC, Ribosomal protein L3 (COG0087): CHH28_RS06015 (WP_094059462.1, 210 aa)
- RplD, Ribosomal protein L4 (COG0088): CHH28_RS06020 (WP_094059463.1, 200 aa)
- RplE, Ribosomal protein L5 (COG0094): CHH28_RS06075 (WP_094059472.1, 179 aa)
- RplF, Ribosomal protein L6P/L9E (COG0097): CHH28_RS06090 (WP_094059475.1, 177 aa)
- RplI, Ribosomal protein L9 (COG0359): CHH28_RS06915 (WP_094059614.1, 148 aa)
- RplJ, Ribosomal protein L10 (COG0244): CHH28_RS05970 (WP_094059453.1, 164 aa)
- RplK, Ribosomal protein L11 (COG0080): CHH28_RS05960 (WP_094059451.1, 144 aa)
- RplL, Ribosomal protein L7/L12 (COG0222): CHH28_RS05975 (WP_094059454.1, 124 aa)
- RplM, Ribosomal protein L13 (COG0102): CHH28_RS08440 (WP_094059894.1, 143 aa)
- RplN, Ribosomal protein L14 (COG0093): CHH28_RS06065 (WP_094059470.1, 122 aa)
- RplO, Ribosomal protein L15 (COG0200): CHH28_RS06110 (WP_094059479.1, 144 aa)
- RplP, Ribosomal protein L16/L10AE (COG0197): CHH28_RS06050 (WP_094059468.1, 137 aa)
- RplQ, Ribosomal protein L17 (COG0203): CHH28_RS06145 (WP_094059486.1, 136 aa)
- RplR, Ribosomal protein L18 (COG0256): CHH28_RS06095 (WP_094059476.1, 116 aa)
- RplS, Ribosomal protein L19 (COG0335): CHH28_RS10185 (WP_094060208.1, 117 aa)
- RplT, Ribosomal protein L20 (COG0292): CHH28_RS11900 (WP_094060517.1, 117 aa)
- RplU, Ribosomal protein L21 (COG0261): CHH28_RS09525 (WP_094060093.1, 103 aa)
- RplV, Ribosomal protein L22 (COG0091): CHH28_RS06040 (WP_094059466.1, 111 aa)
- RplW, Ribosomal protein L23 (COG0089): CHH28_RS06025 (WP_094059464.1, 98 aa)
- RplX, Ribosomal protein L24 (COG0198): CHH28_RS06070 (WP_094059471.1, 104 aa)
- RplY, Ribosomal protein L25 (general stress protein Ctc) (COG1825): CHH28_RS00190 (WP_094058415.1, 210 aa)
- RpmA, Ribosomal protein L27 (COG0211): CHH28_RS09530 (WP_094060094.1, 86 aa)
- RpmB, Ribosomal protein L28 (COG0227): CHH28_RS02990 (WP_094058908.1, 78 aa)
- RpmC, Ribosomal protein L29 (COG0255): CHH28_RS06055 (WP_094059469.1, 63 aa)
- RpmD, Ribosomal protein L30/L7E (COG1841): CHH28_RS06105 (WP_094059478.1, 61 aa)
- RpmE, Ribosomal protein L31 (COG0254): CHH28_RS06590 (WP_094059563.1, 69 aa)
- RpmF, Ribosomal protein L32 (COG0333): CHH28_RS14895 (WP_094061055.1, 61 aa)
- RpmG, Ribosomal protein L33 (COG0267): CHH28_RS02985 (WP_036533854.1, 52 aa)
- RpmH, Ribosomal protein L34 (COG0230): CHH28_RS04395 (WP_094059166.1, 44 aa)
- RpmI, Ribosomal protein L35 (COG0291): CHH28_RS11895 (WP_094060516.1, 64 aa)
- RpmJ, Ribosomal protein L36 (COG0257): CHH28_RS06120 (WP_094059481.1, 37 aa)
